Organism: Zea mays CML247
Source: MaizeGDB_E2P2_CML247 E2P2 pathway table (computationally predicted pathway/genome database)

Reaction steps:
1. (S)-malate + NAD+ <=> oxaloacetate + NADH + H+ (EC 1.1.1.37)
   enzyme: (S)-malate dehydrogenase (NAD(+), oxaloacetate-forming), encoded by Zm00023ab042900, Zm00023ab047520, Zm00023ab054630, Zm00023ab061040, Zm00023ab063990, Zm00023ab076570, Zm00023ab138010, Zm00023ab159040, Zm00023ab162540, Zm00023ab184630, Zm00023ab193350, Zm00023ab193720, Zm00023ab227830, Zm00023ab300110, Zm00023ab305150, Zm00023ab337910, Zm00023ab354410
2. oxaloacetate + ATP <=> CO2 + phosphoenolpyruvate + ADP (EC 4.1.1.49)
   enzyme: phosphoenolpyruvate carboxykinase (ATP), encoded by Zm00023ab012150, Zm00023ab035510, Zm00023ab207040, Zm00023ab265890, Zm00023ab409320, Zm00023ab442410
3. (S)-malate + NAD+ => pyruvate + CO2 + NADH (EC 1.1.1.38)
   enzyme: malate dehydrogenase (oxaloacetate-decarboxylating), encoded by Zm00023ab226800, Zm00023ab331520
4. (S)-malate + NADP+ => pyruvate + CO2 + NADPH (EC 1.1.1.40)
   enzyme: malate dehydrogenase (oxaloacetate-decarboxylating) (NADP(+)), encoded by Zm00023ab011730, Zm00023ab040300, Zm00023ab046140, Zm00023ab107160, Zm00023ab124490, Zm00023ab133070, Zm00023ab140930, Zm00023ab158680, Zm00023ab292390, Zm00023ab294680, Zm00023ab294690, Zm00023ab360640, Zm00023ab382190
5. H2O + pyruvate + ATP <=> 2 H+ + phosphate + phosphoenolpyruvate + AMP (EC 2.7.9.2)
   no enzyme is linked to this step in the database
   follows step 3
6. phosphoenolpyruvate + H2O <=> 2-phospho-D-glycerate (EC 4.2.1.11)
   enzyme: phosphopyruvate hydratase, encoded by Zm00023ab000690, Zm00023ab012830, Zm00023ab027800, Zm00023ab093250, Zm00023ab101740, Zm00023ab172270, Zm00023ab215100, Zm00023ab278580, Zm00023ab287620, Zm00023ab321030, Zm00023ab358160, Zm00023ab384970, Zm00023ab389010, Zm00023ab398870, Zm00023ab408890, Zm00023ab434170
   follows step 2
7. 2-phospho-D-glycerate <=> 3-phospho-D-glycerate (EC 5.4.2.12)
   enzyme: phosphoglycerate mutase (2,3-diphosphoglycerate-independent), encoded by Zm00023ab016590, Zm00023ab016640, Zm00023ab016650, Zm00023ab020730, Zm00023ab037580, Zm00023ab074380, Zm00023ab126880, Zm00023ab141640, Zm00023ab153700, Zm00023ab197050, Zm00023ab199850, Zm00023ab199860, Zm00023ab379780, Zm00023ab422170, Zm00023ab452660
8. 3-phospho-D-glycerate + ATP <=> 3-phospho-D-glyceroyl phosphate + ADP (EC 2.7.2.3)
   enzyme: phosphoglycerate kinase, encoded by Zm00023ab049030, Zm00023ab154600, Zm00023ab239670, Zm00023ab300580, Zm00023ab363360
9. H+ + 3-phospho-D-glyceroyl phosphate + NADH <=> D-glyceraldehyde 3-phosphate + phosphate + NAD+ (EC 1.2.1.12)
   enzyme: glyceraldehyde-3-phosphate dehydrogenase (phosphorylating), encoded by Zm00023ab007310, Zm00023ab082800, Zm00023ab178090, Zm00023ab189290, Zm00023ab213280, Zm00023ab239740, Zm00023ab245440, Zm00023ab253680, Zm00023ab268450, Zm00023ab269230, Zm00023ab428100, Zm00023ab436660
10. glycerone phosphate <=> D-glyceraldehyde 3-phosphate (EC 5.3.1.1)
   enzyme: triose-phosphate isomerase, encoded by Zm00023ab106810, Zm00023ab117750, Zm00023ab127620, Zm00023ab131900, Zm00023ab189980, Zm00023ab310570, Zm00023ab329270, Zm00023ab345960, Zm00023ab378690
   follows step 11
11. glycerone phosphate + D-glyceraldehyde 3-phosphate <=> β-D-fructofuranose 1,6-bisphosphate (EC 4.1.2.13)
   enzyme: fructose-bisphosphate aldolase, encoded by Zm00023ab085940, Zm00023ab129490, Zm00023ab148230, Zm00023ab162970, Zm00023ab176540, Zm00023ab206600, Zm00023ab256320, Zm00023ab344800, Zm00023ab376250, Zm00023ab392370, Zm00023ab397420, Zm00023ab419650, Zm00023ab442070
   follows step 9
12. β-D-fructofuranose 1,6-bisphosphate + H2O => β-D-fructofuranose 6-phosphate + phosphate (EC 3.1.3.11; location: periplasm (sensu Gram-negative Bacteria), cytosol)
   enzyme: fructose-bisphosphatase, encoded by Zm00023ab012880, Zm00023ab150690, Zm00023ab359060, Zm00023ab400440
13. β-D-fructofuranose 6-phosphate <=> α-D-glucose 6-phosphate (EC 5.3.1.9)
   enzyme: glucose-6-phosphate isomerase, encoded by Zm00023ab061170, Zm00023ab104290, Zm00023ab325170, Zm00023ab405120

Genes (116): Zm00023ab042900, Zm00023ab047520, Zm00023ab054630, Zm00023ab061040, Zm00023ab063990, Zm00023ab076570, Zm00023ab138010, Zm00023ab159040, Zm00023ab162540, Zm00023ab184630, Zm00023ab193350, Zm00023ab193720, Zm00023ab227830, Zm00023ab300110, Zm00023ab305150, Zm00023ab337910, Zm00023ab354410, Zm00023ab012150, Zm00023ab035510, Zm00023ab207040, Zm00023ab265890, Zm00023ab409320, Zm00023ab442410, Zm00023ab226800, Zm00023ab331520, Zm00023ab011730, Zm00023ab040300, Zm00023ab046140, Zm00023ab107160, Zm00023ab124490, Zm00023ab133070, Zm00023ab140930, Zm00023ab158680, Zm00023ab292390, Zm00023ab294680, Zm00023ab294690, Zm00023ab360640, Zm00023ab382190, Zm00023ab000690, Zm00023ab012830, Zm00023ab027800, Zm00023ab093250, Zm00023ab101740, Zm00023ab172270, Zm00023ab215100, Zm00023ab278580, Zm00023ab287620, Zm00023ab321030, Zm00023ab358160, Zm00023ab384970, Zm00023ab389010, Zm00023ab398870, Zm00023ab408890, Zm00023ab434170, Zm00023ab016590, Zm00023ab016640, Zm00023ab016650, Zm00023ab020730, Zm00023ab037580, Zm00023ab074380, Zm00023ab126880, Zm00023ab141640, Zm00023ab153700, Zm00023ab197050, Zm00023ab199850, Zm00023ab199860, Zm00023ab379780, Zm00023ab422170, Zm00023ab452660, Zm00023ab049030, Zm00023ab154600, Zm00023ab239670, Zm00023ab300580, Zm00023ab363360, Zm00023ab007310, Zm00023ab082800, Zm00023ab178090, Zm00023ab189290, Zm00023ab213280, Zm00023ab239740, Zm00023ab245440, Zm00023ab253680, Zm00023ab268450, Zm00023ab269230, Zm00023ab428100, Zm00023ab436660, Zm00023ab106810, Zm00023ab117750, Zm00023ab127620, Zm00023ab131900, Zm00023ab189980, Zm00023ab310570, Zm00023ab329270, Zm00023ab345960, Zm00023ab378690, Zm00023ab085940, Zm00023ab129490, Zm00023ab148230, Zm00023ab162970, Zm00023ab176540, Zm00023ab206600, Zm00023ab256320, Zm00023ab344800, Zm00023ab376250, Zm00023ab392370, Zm00023ab397420, Zm00023ab419650, Zm00023ab442070, Zm00023ab012880, Zm00023ab150690, Zm00023ab359060, Zm00023ab400440, Zm00023ab061170, Zm00023ab104290, Zm00023ab325170, Zm00023ab405120

This is the pathway gluconeogenesis I

Identifier: GLUCONEO-PWY
Pathway class: Gluconeogenesis
Linked pathways: (S)-malate -> acetyl-CoA + H2O + glyoxylate => H+ + (S)-malate + coenzyme A
Evidence in the reference record: experimental

Summary (from the reference record of this pathway):
Gluconeogenesis is the generation of glucose from non-sugar carbon substrates like pyruvate, lactate, glycerol and a variety of amino acids. The conversion of amino acids into sugars occurs through the release of acetyl-CoA during their oxidation (e.g. fatty acid β-oxidation II (peroxisome)), which is then converted into oxaloacetate via the glyoxylate cycle. Pyruvate orthophosphate dikinase (PPDK), which catalyzes the conversion of pyruvate into phosphoenolpyruvate (PEP), is known for its role in C4 photosynthesis but has no established function in C3 plants. In Arabidopsis thaliana, one gene is thought to encode this enzyme. It has been proposed that it might provide a source of PEP to gluconeogenesis although this remains to be ascertained [PMID 16915520]. Although many of the steps in the gluconeogenesis pathways are shared with those of the glycolysis IV (plant cytosol), gluconeogenesis cannot be considered as a reversible occurrence of glycolysis because the three irreversible steps in glycolysis are bypassed in gluconeogenesis. Indeed, this mechanism ensures that both pathways do not function at the same time. One of these bypasses is the conversion step from fructose 1,6-bisphosphate to β-D-fructofuranose 6-phosphate: the glycolytic reaction is irreversibly catalyzed by phosphofructokinase, whereas, in gluconeogenesis, this is performed by a fructose-1.6-bisphosphatase. Further details concerning the regulation of gluconeogenesis/glycolysis can be found in. Note: The existence of this pathway in poplar has been computationally predicted. A preliminary review by a curator, based on various criteria, indicates that the pathway might be relevant in poplar. Nevertheless, the existence of this pathway in poplar has not been experimentally verified. For more information on the pathway please refer to the corresponding PlantCyc pathway linked to this page.
